Mycolic acid biosynthesis in Nocardioides gansuensis

Class: Lipid metabolism. Proteins placed by automatic annotation (unreviewed entries).

Member: enoyl-[acyl-carrier-protein] reductase (NADH) (EC 1.3.1.9). Genes: DDE18_05940 (A0A2T8FDQ8)
  a 2,3-saturated acyl-[ACP] + NAD(+) = a (2E)-enoyl-[ACP] + NADH + H(+) [RHEA:10240]
